A KEGG organism pathway
Organism: Chimaeribacter arupi (Prokaryotes > Bacteria > Enterobacteria > Chimaeribacter)
The steps and any description are KEGG's general ones. This genome's genes are matched to them by orthology.

## Reaction sequence 1 (genes listed for only part of it)
1. L-Aspartate => 4-Phospho-L-aspartate. ATP + L-Aspartate <=> ADP + 4-Phospho-L-aspartate (R00480, EC 2.7.2.4). Catalysed by aspartate kinase: lysC (P0E69_18320); bifunctional aspartokinase / homoserine dehydrogenase 1: thrA (P0E69_17100); bifunctional aspartokinase / homoserine dehydrogenase 2: P0E69_19300.
2. 4-Phospho-L-aspartate => L-Aspartate 4-semialdehyde. L-Aspartate 4-semialdehyde + Orthophosphate + NADP+ <=> 4-Phospho-L-aspartate + NADPH + H+ (R02291, EC 1.2.1.11). Catalysed by aspartate-semialdehyde dehydrogenase: asd (P0E69_00865).
3. L-Aspartate 4-semialdehyde <=> L-Homoserine. L-Homoserine + NAD+ <=> L-Aspartate 4-semialdehyde + NADH + H+ (R01773, EC 1.1.1.3). Catalysed by bifunctional aspartokinase / homoserine dehydrogenase 1: thrA; bifunctional aspartokinase / homoserine dehydrogenase 2: P0E69_19300. Alternatively: L-Homoserine + NADP+ <=> L-Aspartate 4-semialdehyde + NADPH + H+ (R01775, EC 1.1.1.3). Catalysed by bifunctional aspartokinase / homoserine dehydrogenase 1: thrA; bifunctional aspartokinase / homoserine dehydrogenase 2: P0E69_19300.
4. L-Homoserine <=> O-Succinyl-L-homoserine. Succinyl-CoA + L-Homoserine <=> CoA + O-Succinyl-L-homoserine (R01777, EC 2.3.1.46). Catalysed by homoserine O-acetyltransferase/O-succinyltransferase: P0E69_07005; homoserine O-succinyltransferase/O-acetyltransferase: metA (P0E69_18365).
5. O-Succinyl-L-homoserine => L-Cystathionine. O-Succinyl-L-homoserine + L-Cysteine <=> L-Cystathionine + Succinate (R03260, EC 2.5.1.48). Catalysed by cystathionine gamma-synthase: metB (P0E69_19305).
6. From the product of step 3: L-Homoserine => O-Phospho-L-homoserine. ATP + L-Homoserine <=> ADP + O-Phospho-L-homoserine (R01771, EC 2.7.1.39). Catalysed by homoserine kinase: thrB (P0E69_17095).
7. O-Phospho-L-homoserine => L-Cystathionine. Reaction R13363. No gene is listed for this step.
8. L-Cystathionine => L-Homocysteine. L-Cystathionine + H2O <=> L-Homocysteine + Ammonia + Pyruvate (R01286, EC 4.4.1.13). Catalysed by cysteine-S-conjugate beta-lyase: metC (P0E69_03435); cysteine-S-conjugate beta-lyase: P0E69_09140, P0E69_10605.
9. L-Homocysteine => L-Methionine. 5-Methyltetrahydrofolate + L-Homocysteine <=> Tetrahydrofolate + L-Methionine (R00946, EC 2.1.1.13). Catalysed by 5-methyltetrahydrofolate--homocysteine methyltransferase: metH (P0E69_18340). Alternatively: 5-Methyltetrahydropteroyltri-L-glutamate + L-Homocysteine <=> Tetrahydropteroyltri-L-glutamate + L-Methionine (R04405, EC 2.1.1.14). Catalysed by 5-methyltetrahydropteroyltriglutamate--homocysteine methyltransferase: P0E69_08705, metE (P0E69_18690).

## Reaction sequence 2
1. L-Serine <=> O-Acetyl-L-serine. L-Serine + Acetyl-CoA <=> O-Acetyl-L-serine + CoA (R00586, EC 2.3.1.30). Catalysed by serine O-acetyltransferase: cysE (P0E69_19430).
2. O-Acetyl-L-serine + Hydrogen sulfide => L-Cysteine. O-Acetyl-L-serine + Hydrogen sulfide <=> L-Cysteine + Acetate (R00897, EC 2.5.1.47). Catalysed by cysteine synthase: cysK (P0E69_05505).

## Reaction sequence 3 (genes listed for only part of it)
1. L-Methionine => S-Adenosyl-L-methionine. Orthophosphate + Diphosphate + S-Adenosyl-L-methionine <=> ATP + L-Methionine + H2O (R00177, EC 2.5.1.6). Catalysed by S-adenosylmethionine synthetase: metK (P0E69_03685).
2. S-Adenosyl-L-methionine => S-Adenosyl-L-homocysteine. Reaction R10404. No gene is listed for this step.
3. S-Adenosyl-L-homocysteine => S-Ribosyl-L-homocysteine. S-Adenosyl-L-homocysteine + H2O <=> S-Ribosyl-L-homocysteine + Adenine (R00194, EC 3.2.2.9). Catalysed by adenosylhomocysteine nucleosidase: mtnN (P0E69_16320).
4. S-Ribosyl-L-homocysteine => L-Homocysteine. S-Ribosyl-L-homocysteine <=> (S)-4,5-Dihydroxypentane-2,3-dione + L-Homocysteine (R01291, EC 4.4.1.21). Catalysed by S-ribosylhomocysteine lyase: luxS (P0E69_16110).
5. L-Homocysteine => L-Cystathionine. Reaction R10305. No gene is listed for this step.
6. L-Cystathionine <=> L-Cysteine. Reaction R01001. No gene is listed for this step.

## Further reactions
  5'-Methylthioadenosine => 5-Methylthio-D-ribose. 5'-Methylthioadenosine + H2O <=> Adenine + 5-Methylthio-D-ribose (R01401, EC 3.2.2.9). Catalysed by adenosylhomocysteine nucleosidase: mtnN.
  5'-Methylthioadenosine => S-Methyl-5-thio-D-ribose 1-phosphate. 5'-Methylthioadenosine + Orthophosphate <=> Adenine + S-Methyl-5-thio-D-ribose 1-phosphate (R01402, EC 2.4.2.28). Catalysed by purine-nucleoside/S-methyl-5'-thioadenosine phosphorylase / adenosine deaminase: yfiH (P0E69_16035).
  4-Methylthio-2-oxobutanoic acid => L-Methionine. 4-Methylthio-2-oxobutanoic acid + L-Glutamate <=> L-Methionine + 2-Oxoglutarate (R07396, EC 2.6.1.57). Catalysed by aromatic-amino-acid transaminase: P0E69_18180.
  L-Homocysteine => L-Methionine. S-Methyl-L-methionine + L-Homocysteine <=> 2 L-Methionine (R11063, EC 2.1.1.10). Catalysed by homocysteine S-methyltransferase: mmuM (P0E69_15470).
  L-Homoserine => O-Acetyl-L-homoserine. Acetyl-CoA + L-Homoserine <=> CoA + O-Acetyl-L-homoserine (R01776, EC 2.3.1.31). Catalysed by homoserine O-acetyltransferase/O-succinyltransferase: P0E69_07005; homoserine O-succinyltransferase/O-acetyltransferase: metA.
  O-Acetyl-L-homoserine => L-Homocysteine. O-Acetyl-L-homoserine + Thiosulfate + Thioredoxin + H+ <=> L-Homocysteine + Sulfite + Thioredoxin disulfide + Acetate (R02026). Catalysed by cystathionine gamma-synthase: metB.
  O-Acetyl-L-homoserine => L-Cystathionine. O-Acetyl-L-homoserine + L-Cysteine <=> L-Cystathionine + Acetate (R03217, EC 2.5.1.48). Catalysed by cystathionine gamma-synthase: metB.
  O-Succinyl-L-homoserine => 2-Oxobutanoate. O-Succinyl-L-homoserine + H2O <=> 2-Oxobutanoate + Succinate + Ammonia (R00999, EC 2.5.1.48). Catalysed by cystathionine gamma-synthase: metB.
  2-Oxobutanoate <=> (S)-2-Aminobutanoate. (S)-2-Aminobutanoate + 2-Oxoglutarate <=> 2-Oxobutanoate + L-Glutamate (R10991, EC 2.6.1.42). Catalysed by branched-chain amino acid aminotransferase: P0E69_19120.
  (S)-2-Aminobutanoate => gamma-L-Glutamyl-L-2-aminobutyrate. ATP + L-Glutamate + (S)-2-Aminobutanoate <=> ADP + Orthophosphate + gamma-L-Glutamyl-L-2-aminobutyrate (R10993, EC 6.3.2.2). Catalysed by glutamate---cysteine ligase: gshA (P0E69_16115).
  O-Succinyl-L-homoserine => L-Homocysteine. O-Succinyl-L-homoserine + Hydrogen sulfide <=> L-Homocysteine + Succinate (R01288, EC 2.5.1.48). Catalysed by cystathionine gamma-synthase: metB.
  L-Cysteine <=> Pyruvate. L-Cysteine + H2O <=> Hydrogen sulfide + Pyruvate + Ammonia (R00782, EC 4.4.1.13, 4.4.1.28). Catalysed by cysteine-S-conjugate beta-lyase: metC; cysteine-S-conjugate beta-lyase: P0E69_09140, P0E69_10605; L-cysteine desulfidase: P0E69_15040.
  3-Sulfino-L-alanine <=> L-Alanine + Sulfur dioxide (R00863, EC 4.1.1.12). Catalysed by aspartate 4-decarboxylase: P0E69_20280.
  3-Sulfino-L-alanine => 3-Sulfinylpyruvate. 3-Sulfino-L-alanine + 2-Oxoglutarate <=> 3-Sulfinylpyruvate + L-Glutamate (R02619, EC 2.6.1.1). Catalysed by aspartate aminotransferase: P0E69_12925.
  Mercaptopyruvate => Pyruvate. Mercaptopyruvate + Thioredoxin <=> Hydrogen sulfide + Pyruvate + Thioredoxin disulfide (R03105, EC 2.8.1.2). Catalysed by thiosulfate/3-mercaptopyruvate sulfurtransferase: sseA (P0E69_15400).
  L-Cysteine <=> Mercaptopyruvate. L-Cysteine + 2-Oxoglutarate <=> Mercaptopyruvate + Glutamate (R00896, EC 2.6.1.1). Catalysed by aspartate aminotransferase: P0E69_12925.
  L-Cysteate <=> 3-Sulfopyruvate. L-Cysteate + 2-Oxoglutarate <=> 3-Sulfopyruvate + L-Glutamate (R02433, EC 2.6.1.1). Catalysed by aspartate aminotransferase: P0E69_12925.
  L-Cysteine <=> D-Cysteine (R00903, EC 5.1.1.10). Catalysed by amino-acid racemase: P0E69_05610.
  D-Cysteine => Pyruvate. D-Cysteine + H2O <=> Hydrogen sulfide + Ammonia + Pyruvate (R01874, EC 4.4.1.15). Catalysed by D-cysteine desulfhydrase: P0E69_08315.
  L-Cystine => Thiocysteine. L-Cystine + H2O <=> Pyruvate + Ammonia + Thiocysteine (R02408, EC 4.4.1.13). Catalysed by cysteine-S-conjugate beta-lyase: metC; cysteine-S-conjugate beta-lyase: P0E69_09140, P0E69_10605.
  L-Serine => Dehydroalanine. L-Serine <=> Dehydroalanine + H2O (R00590, EC 4.3.1.17). Catalysed by L-serine dehydratase: sdaA (P0E69_12010).
  O-Phospho-L-serine <=> 3-Phosphonooxypyruvate. O-Phospho-L-serine + 2-Oxoglutarate <=> 3-Phosphonooxypyruvate + L-Glutamate (R04173, EC 2.6.1.52). Catalysed by phosphoserine aminotransferase: serC (P0E69_13035).
  3-Phosphonooxypyruvate <=> 3-Phospho-D-glycerate. 3-Phospho-D-glycerate + NAD+ <=> 3-Phosphonooxypyruvate + NADH + H+ (R01513, EC 1.1.1.95). Catalysed by D-3-phosphoglycerate dehydrogenase / 2-oxoglutarate reductase: serA (P0E69_03750).
  O-Phospho-L-serine => L-Cysteine. O-Phospho-L-serine + Hydrogen sulfide <=> L-Cysteine + Orthophosphate (R07274, EC 2.5.1.47). Catalysed by cysteine synthase: cysK.
  O-Acetyl-L-serine => S-Sulfo-L-cysteine. O-Acetyl-L-serine + Thiosulfate <=> S-Sulfo-L-cysteine + Acetate (R03132, EC 2.5.1.144). Catalysed by S-sulfo-L-cysteine synthase (O-acetyl-L-serine-dependent): cysM (P0E69_05465).
  L-Methionine S-oxide => L-Methionine. L-Methionine + Thioredoxin disulfide + H2O <=> L-Methionine S-oxide + Thioredoxin (R02025, EC 1.8.4.14). Catalysed by L-methionine (R)-S-oxide reductase: P0E69_11810.
  (2R)-3-Sulfolactate <=> 3-Sulfopyruvate. (2R)-3-Sulfolactate + NAD+ <=> 3-Sulfopyruvate + NADH + H+ (R07136, EC 1.1.1.37). Catalysed by malate dehydrogenase: mdh (P0E69_02555).

Name of this pathway: Cysteine and methionine metabolism - Chimaeribacter arupi
KEGG pathway caru00270
Class: Metabolism > Amino acid metabolism

Cysteine and methionine are sulfur-containing amino acids. Cysteine is synthesized from serine through different pathways in different organism groups. In bacteria and plants, cysteine is converted from serine (via acetylserine) by transfer of hydrogen sulfide. In animals, methionine-derived homocysteine is used as sulfur source and its condensation product with serine (cystathionine) is converted to cysteine. Cysteine is metabolized to pyruvate in multiple routes. Methionine is an essential amino acid, which animals cannot synthesize. In bacteria and plants, methionine is synthesized from aspartate. S-Adenosylmethionine (SAM), synthesized from methionine and ATP, is a methyl group donor in many important transfer reactions including DNA methylation for regulation of gene expression. SAM may also be used to regenerate methionine in the methionine salvage pathway.

## Modules complete in this genome
  Cysteine biosynthesis, serine => cysteine (M00021)
  Methionine biosynthesis, aspartate => homoserine => methionine (M00017)
